L-tryptophan biosynthesis in Streptomyces monashensis

Class: Amino-acid biosynthesis. Proteins placed by automatic annotation (unreviewed entries).

Sub-pathway: L-tryptophan from chorismate
Step 1 of 5: anthranilate synthase (EC 4.1.3.27). Genes: trpE (BIV23_22815, A0A1S2QAU0)
  chorismate + L-glutamine = anthranilate + pyruvate + L-glutamate + H(+) [RHEA:21732]
Step 2 of 5: anthranilate phosphoribosyltransferase (EC 2.4.2.18). Genes: trpD (BIV23_23325, A0A1S2QCG6)
  N-(5-phospho-beta-D-ribosyl)anthranilate + diphosphate = 5-phospho-alpha-D-ribose 1-diphosphate + anthranilate [RHEA:11768]
Step 3 of 5: phosphoribosylanthranilate isomerase (EC 5.3.1.24); 1-(5-phosphoribosyl)-5-[(5-phosphoribosylamino)methylideneamino]imidazole-4-carboxamide isomerase (EC 5.3.1.16). Genes: priA (BIV23_22855, A0A1S2QAU6)
  N-(5-phospho-beta-D-ribosyl)anthranilate = 1-(2-carboxyphenylamino)-1-deoxy-D-ribulose 5-phosphate [RHEA:21540]
  1-(5-phospho-beta-D-ribosyl)-5-[(5-phospho-beta-D-ribosylamino)methylideneamino]imidazole-4-carboxamide = 5-[(5-phospho-1-deoxy-D-ribulos-1-ylimino)methylamino]-1-(5-phospho-beta-D-ribosyl)imidazole-4-carboxamide [RHEA:15469]
Step 4 of 5: indole-3-glycerol-phosphate synthase (EC 4.1.1.48). Genes: trpC (BIV23_22795, A0A1S2QAT7)
  1-(2-carboxyphenylamino)-1-deoxy-D-ribulose 5-phosphate + H(+) = (1S,2R)-1-C-(indol-3-yl)glycerol 3-phosphate + CO2 + H2O [RHEA:23476]
Step 5 of 5: tryptophan synthase (EC 4.2.1.20). Genes: trpB (BIV23_22790, A0A1S2QC73), trpA (BIV23_22785, A0A1S2QCM0)
  (1S,2R)-1-C-(indol-3-yl)glycerol 3-phosphate + L-serine = D-glyceraldehyde 3-phosphate + L-tryptophan + H2O [RHEA:10532]
